Protein biosynthesis > organelle machinery > plastidial ribosome > large ribosomal subunit proteome > component psRPL34
Asparagus officinalis, MapMan bin assignment (PLAZA 5.0)

Identifier: 17.7.2.1.29
Parent bin: Protein biosynthesis > organelle machinery > plastidial ribosome > large ribosomal subunit proteome

Genes assigned to this bin (1):
- evm.TU.AsparagusV1_02.1927.V1.1
